KDO(2)-lipid A biosynthesis in Dyella telluris

Class: Glycolipid biosynthesis. Proteins placed by automatic annotation (unreviewed entries).

Sub-pathway: KDO(2)-lipid A from CMP-3-deoxy-D-manno-octulosonate and lipid IV(A)
Step 3 of 4: Kdo2-lipid IVA acyltransferase (EC 2.3.1.241). Genes: lpxL (H8F01_07445, A0A7G8Q829)
  an alpha-Kdo-(2->4)-alpha-Kdo-(2->6)-lipid IVA + a fatty acyl-[ACP] = an alpha-Kdo-(2->4)-alpha-Kdo-(2->6)-(acyl)-lipid IVA + holo-[ACP] [RHEA:69396]

Not placed at a step:
Other members. Genes: acpP (H8F01_17520, A0A7G8Q248)
